One subsystem of EMBL GEMs Cellulophaga fucicola DSM 24786, a genome-scale metabolic model of Cellulophaga fucicola DSM 24786: 3 reactions and 2 genes.
The model file names no subsystems; reactions are grouped by the subsystem or pathway that their identifiers have in BiGG, VMH, KEGG or MetaCyc, so a group may be only a fragment of its pathway.

reaction | equation | compartment | EC | gene rule | PMID
Glycine C acetyltransferase  irreversible | L-2-Amino-3-oxobutanoate + CoA → Acetyl-CoA + Glycine | cytosol | 2.3.1.37 | WP_072303971.1 | -
L-allo-Threonine Aldolase | L-Allo-threonine → Acetaldehyde + Glycine | cytosol | 4.1.2.5 | WP_072301971.1 | -
Threonine aldolase | L-Threonine → Acetaldehyde + Glycine | cytosol | 4.1.2.5 | WP_072301971.1 | -

Subsystem: Glycine, serine, alanine, and threonine metabolism